C5-Branched dibasic acid metabolism - Pseudorhizobium banfieldiae
KEGG pathway rht00660
Organism: Pseudorhizobium banfieldiae (Prokaryotes > Bacteria > Alphaproteobacteria > Pseudorhizobium)
Derived from the reference map by orthology, which does not show that the pathway is active here.
Class: Metabolism > Carbohydrate metabolism

[Isoleucine biosynthesis, pyruvate => 2-oxobutanoate (module M00535, partly present)]
1) Pyruvate => (R)-2-Methylmalate. Reaction R07399. No gene is listed for this step.
2) (R)-2-Methylmalate <=> 2-Methylmaleate. (R)-2-Methylmalate <=> 2-Methylmaleate + H2O (R03896, EC 4.2.1.35). Catalysed by 3-isopropylmalate/(R)-2-methylmalate dehydratase large subunit: leuC (NT26_3568); 3-isopropylmalate/(R)-2-methylmalate dehydratase small subunit: leuD (NT26_3795).
3) 2-Methylmaleate <=> D-erythro-3-Methylmalate. 2-Methylmaleate + H2O <=> D-erythro-3-Methylmalate (R03898, EC 4.2.1.35). Catalysed by 3-isopropylmalate/(R)-2-methylmalate dehydratase large subunit: leuC; 3-isopropylmalate/(R)-2-methylmalate dehydratase small subunit: leuD.
4) D-erythro-3-Methylmalate <=> 2-Oxobutanoate. 2-Oxobutanoate + CO2 + NADH + H+ <=> D-erythro-3-Methylmalate + NAD+ (R00994, EC 1.1.1.85). Catalysed by 3-isopropylmalate dehydrogenase: NT26_0700, leuB (NT26_3797).

[Further reactions]
  Pyruvate => Parapyruvate. Parapyruvate <=> 2 Pyruvate (R00008, EC 4.1.3.17). Catalysed by 4-hydroxy-4-methyl-2-oxoglutarate aldolase: ligK (NT26_3186).
  Pyruvate => (S)-2-Acetolactate. (S)-2-Acetolactate + CO2 <=> 2 Pyruvate (R00226, EC 2.2.1.6). Catalysed by acetolactate synthase I/II/III large subunit: NT26_0351, NT26_0678, NT26_1019, ilvI (NT26_2097), iivG (NT26_2180), NT26_3060, NT26_3914; acetolactate synthase I/III small subunit: ilvH (NT26_2096).
  Itaconate <=> Itaconyl-CoA. ATP + Itaconate + CoA <=> ADP + Orthophosphate + Itaconyl-CoA (R02404, EC 6.2.1.5). Catalysed by succinyl-CoA synthetase alpha subunit: sucD (NT26_3490); succinyl-CoA synthetase beta subunit: sucC (NT26_3491).
  Itaconyl-CoA <=> Itaconate. Succinyl-CoA + Itaconate <=> Succinate + Itaconyl-CoA (R02407, EC 2.8.3.-). Catalysed by itaconate CoA-transferase: NT26_0718.
  (S)-2-Methylmalate <=> (3S)-Citramalyl-CoA. Succinyl-CoA + (S)-2-Methylmalate <=> Succinate + (3S)-Citramalyl-CoA (R03154, EC 2.8.3.22). Catalysed by itaconate CoA-transferase: NT26_0718.
